adenosine nucleotides degradation I

Organism: Musa balbisiana
Source: MbalbisianaCyc enzyme list, placed on PMN pathways by enzyme name (computationally predicted pathway/genome database)

Steps:
1. H+ + AMP + H2O => IMP + ammonium (EC 3.5.4.17, 3.5.4.6; AMP-DEAMINASE-RXN)
   enzyme: AMP deaminase, encoded by ITC1587_BCHR10_G30080, ITC1587_BCHR6_G16173, ITC1587_BCHR11_G34226
2. IMP + H2O + NAD+ <=> XMP + NADH + H+ (EC 1.1.1.205; IMP-DEHYDROG-RXN)
   enzyme: inosine 5'-monophosphate dehydrogenase, encoded by ITC1587_BCHR5_G13644, ITC1587_BCHRUN_RANDOM_G39586, ITC1587_BCHR11_G34111, ITC1587_BCHR8_G22595
3. XMP + H2O => xanthosine + phosphate (EC 3.1.3.5; XMPXAN-RXN)
   no enzyme is linked to this step in the database
4. xanthosine + H2O => D-ribofuranose + xanthine (EC 3.2.2.1; RXN0-363)
   no enzyme is linked to this step in the database
5. IMP + H2O => inosine + phosphate (EC 3.1.3.99, 3.1.3.5; RXN-7607)
   no enzyme is linked to this step in the database
   follows step 1
6. inosine + H2O => D-ribofuranose + hypoxanthine (EC 3.2.2.2; INOSINE-NUCLEOSIDASE-RXN)
   enzyme: inosine nucleosidase, encoded by ITC1587_BCHR5_G14061, ITC1587_BCHR10_G30035, ITC1587_BCHR10_G30361, ITC1587_BCHR3_G07551, ITC1587_BCHRUN_RANDOM_G38592, ITC1587_BCHR11_G33289, ITC1587_BCHR8_G22106
7. hypoxanthine + NAD+ + H2O => xanthine + NADH + H+ (EC 1.17.1.4; RXN-7682)
   no enzyme is linked to this step in the database
8. xanthine + NAD+ + H2O <=> urate + NADH + H+ (EC 1.17.1.4; RXN0-901)
   enzyme: xanthine:NAD+ oxidoreductase, encoded by ITC1587_BCHR6_G17430
   follows step 4

Genes (15): ITC1587_BCHR10_G30080, ITC1587_BCHR6_G16173, ITC1587_BCHR11_G34226, ITC1587_BCHR5_G13644, ITC1587_BCHRUN_RANDOM_G39586, ITC1587_BCHR11_G34111, ITC1587_BCHR8_G22595, ITC1587_BCHR5_G14061, ITC1587_BCHR10_G30035, ITC1587_BCHR10_G30361, ITC1587_BCHR3_G07551, ITC1587_BCHRUN_RANDOM_G38592, ITC1587_BCHR11_G33289, ITC1587_BCHR8_G22106, ITC1587_BCHR6_G17430

Identifier: PWY-6596
Synonyms: purine nucleotide catabolism
Pathway class: Adenosine Nucleotide Degradation
Part of: purine nucleotides degradation I (plants)
Evidence in the reference record: computational

Summary (from the reference record of this pathway):
General Background The distinction between nucleoside degradation and salvage is not always straight forward. A general rule is that degradation pathways start with the nucleotide forms and convert them to simpler forms, eventually leading to complete mineralization, while salvage pathways start with either the nucleoside or the free base form, and convert those to the nucleotide forms. Nucleotide recycling is achieved by a combination of both types - a nucleotide is partially degraded via a degradation pathway, but the products are shuttled into a salvage pathway rather then towrds complete mineralization. About This Pathway In most plants, purine nucleotides are completely degraded to CO2 and ammonia via the ureides S-allantoin and allantoate. This degradation proceeds via the intermediates xanthine and urate. The initial step of AMP degradation is the conversion of AMP to IMP, which is converted to xanthine in two alternative routes, via xanthosine or hypoxanthine. The product of this pathway, urate, is converted to to S-allantoin as described in urate degradation to allantoin. The plant pathway is very similar to that found in mammals. However, mammals do not have the enzyme guanosine deaminase (EC 3.5.4.15) [PMID 14725335] (see purine nucleotides degradation II (aerobic)).
